GDP-L-fucose biosynthesis via de novo pathway in Pedobacter rhizosphaerae

Class: Nucleotide-sugar biosynthesis. Proteins placed by automatic annotation (unreviewed entries).

Sub-pathway: GDP-L-fucose from GDP-alpha-D-mannose
Step 2 of 2: GDP-L-fucose synthase (EC 1.1.1.271). Genes: fcl (SAMN04488023_12110, A0A1H9T6Z3), fcl (SAMN04488023_12721, A0A1H9U387)
  GDP-beta-L-fucose + NADP(+) = GDP-4-dehydro-alpha-D-rhamnose + NADPH + H(+) [RHEA:18885]
